RNA polymerase - Jeotgalibaca sp. PTS2502
KEGG pathway jep03020
Organism: Jeotgalibaca sp. PTS2502 (Prokaryotes > Bacteria > Bacilli > Jeotgalibaca)
Derived from the reference map by orthology, which does not show that the pathway is active here.
Class: Genetic Information Processing > Transcription

## Genes
* BW721_09035: DNA-directed RNA polymerase subunit beta [K03043; EC 2.7.7.6]
* BW721_09040: DNA-directed RNA polymerase subunit beta' [K03046; EC 2.7.7.6]
* BW721_11070: DNA-directed RNA polymerase subunit alpha [K03040; EC 2.7.7.6]
* BW721_04345: DNA-directed RNA polymerase subunit omega [K03060; EC 2.7.7.6]
* BW721_09575: DNA-directed RNA polymerase subunit delta [K03048]
